Phospholipid metabolism in Gilliamella apis

Class: Lipid metabolism. Proteins placed by automatic annotation (unreviewed entries).

Member: acyl phosphate:glycerol-3-phosphate acyltransferase (EC 2.3.1.275). Genes: plsY (DKK78_07210, A0A2V4DQF0)
  an acyl phosphate + sn-glycerol 3-phosphate = a 1-acyl-sn-glycero-3-phosphate + phosphate [RHEA:34075]
Member: phosphate acyltransferase (EC 2.3.1.274). Genes: plsX (DKK78_10345, A0A2V4DKJ3)
  a fatty acyl-[ACP] + phosphate = an acyl phosphate + holo-[ACP] [RHEA:42292]
